# RNA biosynthesis > organelle machinery > RNA polymerase activities > plastid-encoded RNA polymerase (PEP) complex > PEP assembly/activity regulation > regulatory factor (NCP/RCB)

Organism: Marchantia polymorpha
Source: MapMan bin assignment (MapMan store resource 538)

Genes assigned to this bin (1):
- mapoly0001s0387

Identifier: 15.6.1.2.4.3
Parent bin: RNA biosynthesis > organelle machinery > RNA polymerase activities > plastid-encoded RNA polymerase (PEP) complex > PEP assembly/activity regulation
